Gut microbiome atlas model msp_0526: Reactions with no subsystem (part 2 of 2)
Organism: unclassified Clostridiales 4 (metagenomic species pangenome msp_0526)
370 reactions.

179. Gal-beta1->3GalNAc-beta1->4Gal-beta1->4Glc-beta1->1'Cer, EC 3.2.1.23
   H2O + GA1 -> Galactose + GA2  (cytosol)

180. beta-D-Galactosyl-1,4-beta-D-glucosylceramide, EC 3.2.1.52
   H2O + GA2 -> N-Acetyl-D-chondrosamine + LacCer  (cytosol)

181. rxn03548, EC 1.1.1.1
   trans-3-Chloro-2-propene-1-ol -> 2 H+ + 3-Chloroallyl aldehyde  (cytosol)

182. rxn03549, EC 1.1.1.1
   cis-3-Chloro-2-propene-1-ol -> 2 H+ + 3-Chloroallyl aldehyde  (cytosol)

183. trans-hexaprenyltranstransferase, EC 2.5.1.30
   Isopentenyldiphosphate + all-trans-Hexaprenyl diphosphate -> PPi + all-trans-Heptaprenyl diphosphate  (cytosol)

184. rxn12008, EC 2.5.1.-
   Isopentenyldiphosphate + all-trans-Heptaprenyl diphosphate -> PPi + Farnesylfarnesylgeraniol  (cytosol)

185. (E)-octaprenyl-diphosphate:isopentenyl-diphosphate, EC 2.5.1.11
   Isopentenyldiphosphate + Farnesylfarnesylgeraniol -> PPi + Solanesyl diphosphate  (cytosol)

186. (E)-nonaprenyl-diphosphate:isopentenyl-diphosphatenonaprenyltranstransferase, EC 2.5.1.-
   Isopentenyldiphosphate + Solanesyl diphosphate -> PPi + all trans Decaprenyl diphosphate  (cytosol)

187. di-trans,poly-cis-decaprenyl-diphosphate:isopentenyl-diphosphate, EC 2.5.1.31
   Isopentenyldiphosphate + all trans Decaprenyl diphosphate -> PPi + Bactoprenyl diphosphate  (cytosol)

188. murein polymerizing transglycosylase 2 (three linked units)
   Undecaprenyl-diphospho-N-acetylmuramoyl--N-acetylglucosamine-L-ala-D-glu-meso-2-6-diaminopimeloyl-D-ala-D-ala + two linked disacharide pentapeptide murein units (uncrosslinked, middle of chain) <-> Bactoprenyl diphosphate + three linked disacharide pentapeptide murein units (uncrosslinked, middle of chain)  (cytosol)

189. murein crosslinking transpeptidase 1A:(A2pm->D-ala) (periplasm)
   three linked disacharide pentapeptide murein units (uncrosslinked, middle of chain) <-> 2 D-Alanine + three disacharide linked murein units (pentapeptide crosslinked tetrapeptide (A2pm->D-ala) tetrapeptide corsslinked tetrapeptide (A2pm->D-ala)) (middle of chain)  (cytosol)

190. murein D,D-carboxypeptidase (murein5px4p) (periplasm), EC 3.4.16.4
   H2O + two disacharide linked murein units, pentapeptide crosslinked tetrapeptide (A2pm->D-ala) (middle of chain) <-> D-Alanine + two disacharide linked murein units, tetrapeptide corsslinked tetrapeptide (A2pm->D-ala) (middle of chain)  (cytosol)

191. murein D,D-carboxypeptidase (murein5px4px4p) (periplasm), EC 3.4.16.4
   H2O + three disacharide linked murein units (pentapeptide crosslinked tetrapeptide (A2pm->D-ala) tetrapeptide corsslinked tetrapeptide (A2pm->D-ala)) (middle of chain) <-> D-Alanine + three disacharide linked murein units (tetrapeptide crosslinked tetrapeptide (A2pm->D-ala) & tetrapeptide corsslinked tetrapeptide (A2pm->D-ala)) (middle of chain)  (cytosol)

192. murein D,D-carboxypeptidase (murein5p5p) (periplasm), EC 3.4.16.4
   H2O + two linked disacharide pentapeptide murein units (uncrosslinked, middle of chain) <-> D-Alanine + two linked disacharide pentapeptide and tetrapeptide murein units (uncrosslinked, middle of chain)  (cytosol)

193. murein D,D-carboxypeptidase (murein5p4p) (periplasm), EC 3.4.16.4
   H2O + two linked disacharide pentapeptide and tetrapeptide murein units (uncrosslinked, middle of chain) <-> D-Alanine + two linked disacharide tetrapeptide murein units (uncrosslinked, middle of chain)  (cytosol)

194. murein D,D-carboxypeptidase (murein5p3p) (periplasm), EC 3.4.16.4
   H2O + two linked disacharide pentapeptide and tripeptide murein units (uncrosslinked, middle of chain) <-> D-Alanine + two linked disacharide tetrapeptide and tripeptide murein units (uncrosslinked, middle of chain)  (cytosol)

195. murein L,D-carboxypeptidase (murein4p3p) (periplasm), EC 3.4.17.13
   H2O + two linked disacharide tetrapeptide and tripeptide murein units (uncrosslinked, middle of chain) <-> D-Alanine + two linked disacharide tripeptide murein units (uncrosslinked, middle of chain)  (cytosol)

196. murein D,D-endopeptidase (murein5px4p) (periplasm)
   H2O + two disacharide linked murein units, pentapeptide crosslinked tetrapeptide (A2pm->D-ala) (middle of chain) <-> two linked disacharide pentapeptide and tetrapeptide murein units (uncrosslinked, middle of chain)  (cytosol)

197. S-adenosyl-L-methionine:(E)-prop-1-ene-1,2,3-tricarboxylate, EC 2.1.1.144
   S-Adenosyl-L-methionine + trans-Aconitate -> S-Adenosyl-homocysteine + (E)-3-(Methoxycarbonyl)pent-2-enedioate  (cytosol)

198. ferreirin:NADP+ oxidoreductase, EC 1.3.1.45
   NADPH + H+ + Dehydroferreirin <-> NADP + Ferreirin  (cytosol)

199. rxn04866, EC 1.1.1.271
   NADPH + H+ + GDP-4-keto-6-L-deoxygalactose -> NADP + GDP-L-fucose  (cytosol)

200. CoA:NADP+ oxidoreductase, EC 1.8.1.14
   NADPH + H+ + CoA-disulfide -> NADP + 2 CoA  (cytosol)

201. 5'-ribonucleotide phosphohydrolase, EC 3.1.3.5
   H2O + 5'-Ribonucleotide -> Phosphate + H+ + Ribonucleoside  (cytosol)

202. FACOAL140(ISO), EC 6.2.1.3
   ATP + CoA + H+ + fa1 -> PPi + AMP + fa1coa  (cytosol)

203. FACOAL150(anteiso), EC 6.2.1.3
   ATP + CoA + H+ + fa4 -> PPi + AMP + fa4coa  (cytosol)

204. FACOAL150(ISO), EC 6.2.1.3
   ATP + CoA + H+ + fa3 -> PPi + AMP + fa3coa  (cytosol)

205. FACOAL160(ISO), EC 6.2.1.3
   ATP + CoA + H+ + fa6 -> PPi + AMP + fa6coa  (cytosol)

206. FACOAL170(anteiso), EC 6.2.1.3
   ATP + CoA + H+ + fa12 -> PPi + AMP + fa12coa  (cytosol)

207. FACOAL170(ISO), EC 6.2.1.3
   ATP + CoA + H+ + fa11 -> PPi + AMP + fa11coa  (cytosol)

208. APSPTi, EC 1.8.4.10
   APS + trdrd -> AMP + Sulfite + trdox  (cytosol)

209. cysteine synthase (Thiosulfate), EC 4.2.99.8, 2.5.1.47, 2.5.1.49
   H2S2O3 + O-Acetyl-L-serine + trdrd -> Acetate + Sulfite + L-Cysteine + trdox  (cytosol)

210. O-Acetylhomoserine succinate-lyase (adding cysteine), EC 2.5.1.48
   Selenocysteine + O-Acetylhomoserine <-> Acetate + H+ + Selenocystathionine  (cytosol)

211. Selenocystathionine Lysteine-lyase (deaminating), EC 4.4.1.1
   H2O + Selenocystathionine <-> NH3 + 2-Oxobutyrate + Selenocysteine  (cytosol)

212. O-Succinyl-L-homoserine succinate-lyase (adding cysteine), EC 2.5.1.48, 4.2.99.9
   Succinate + Cystathionine <-> L-Cysteine + O-Succinyl-L-homoserine  (cytosol)

213. Secondary_alcohol:NAD+ oxidoreductase, EC 1.1.1.1
   NADH + H+ + Ketone -> NAD + Secondary alcohol  (cytosol)

214. primary_alcohol:NADP+ oxidoreductase, EC 1.1.1.2, 1.1.1.71
   NADPH + H+ + RCHO -> NADP + 1-Alcohol  (cytosol)

215. L-Histidinal:NAD+ oxidoreductase, EC 1.1.1.23
   2 NADH + H+ + L-Histidine -> H2O + 2 NAD + L-Histidinal  (cytosol)

216. 2-Lysophosphatidylcholine acylhydrolase, EC 3.1.1.5
   2 H2O + Lecithin -> 2 Carboxylic acid + 2 H+ + Glycerophosphocholine  (cytosol)

217. (S)-2-Hydroxy-acid:oxygen 2-oxidoreductase, EC 1.1.3.15
   O2 + (S)-2-Hydroxyacid -> H2O2 + 2-Oxo acid  (cytosol)

218. rxn05778, EC 1.4.1.1, 1.4.1.2, 1.4.1.3, 1.4.1.4, 1.4.1.5, 1.4.1.7, 1.4.1.8, 1.4.1.9, 1.4.1.10, 1.4.1.12, 1.4.1.15, 1.4.1.19, 1.4.1.20
   NADH + NH3 + 2-Oxo acid -> H2O + NAD + alpha-Amino acid  (cytosol)

219. rxn05779, EC 1.4.1.1, 1.4.1.2, 1.4.1.3, 1.4.1.4, 1.4.1.5, 1.4.1.7, 1.4.1.8, 1.4.1.9, 1.4.1.10, 1.4.1.12, 1.4.1.15, 1.4.1.19, 1.4.1.20
   NADPH + NH3 + 2-Oxo acid -> H2O + NADP + alpha-Amino acid  (cytosol)

220. triacylglycerol acylhydrolase, EC 3.1.1.3, 3.1.1.34, 3.1.1.79
   H2O + Triglyceride -> Carboxylic acid + H+ + 1,2-Diacyl-sn-glycerol  (cytosol)

221. 1,2-Diacyl-sn-glycerol acylhydrolase, EC 3.1.1.3
   H2O + 1,2-Diacyl-sn-glycerol -> Carboxylic acid + H+ + 2-Glyceride  (cytosol)

222. acyl-[acyl-carrier-protein]:NAD+ oxidoreductase, EC 1.3.1.9
   NADH + H+ + trans-2,3-Dehydroacyl-[acyl-carrier protein] -> NAD + Acyl-[acyl-carrier protein]  (cytosol)

223. NADH:ubiquinone oxidoreductase, EC 1.6.5.3
   NADH + H+ + Q -> NAD + QH2  (cytosol)

224. rxn06285, EC 2.1.1.72
   S-Adenosyl-L-methionine + DNA adenine -> S-Adenosyl-homocysteine + H+ + DNA 6-methylaminopurine  (cytosol)

225. S-Adenosyl-L-methionine:DNA-cytosine N-methyltransferase, EC 2.1.1.113
   S-Adenosyl-L-methionine + DNA cytosine -> S-Adenosyl-homocysteine + H+ + DNA N4-methylcytosine  (cytosol)

226. alpha-L-fucoside fucohydrolase, EC 3.2.1.51
   H2O + alpha-L-Fucoside -> Alcohol + L-Fucose  (cytosol)

227. ADP-D-ribosyl-[dinitrogen reductase] ADPribosylhydrolase, EC 3.2.2.24
   H2O + ADP-D-ribosyl-[dinitrogen reductase] <-> ADP-D-ribose + [Dinitrogen reductase]  (cytosol)

228. tRNA-guanine:queuine tRNA-ribosyltransferase, EC 2.4.2.29
   Base Q + tRNA guanine -> H+ + Guanine + tRNA queuine  (cytosol)

229. Monoamide of a dicarboxylic acid amidohydrolase, EC 3.5.1.3
   H2O + Monoamide of a dicarboxylic acid -> NH3 + Dicarboxylate  (cytosol)

230. (S)-2-haloacid halidohydrolase, EC 3.8.1.2, 3.8.1.10
   H2O + (S)-2-Haloacid <-> 2 H+ + Halide + (R)-2-Hydroxyacid  (cytosol)

231. NADH:protein-disulfide oxidoreductase, EC 1.8.1.8
   NAD + Protein dithiol -> NADH + H+ + Protein disulfide  (cytosol)

232. NADPH:protein-disulfide oxidoreductase, EC 1.8.1.8
   NADP + Protein dithiol <-> NADPH + H+ + Protein disulfide  (cytosol)

233. S-(2-Hydroxyacyl)glutathione hydrolase, EC 3.1.2.6
   H2O + S-(2-Hydroxyacyl)glutathione -> GSH + 2-Hydroxy carboxylate  (cytosol)

234. Aminoacyl-tRNA aminoacylhydrolase, EC 3.1.1.29
   H2O + N-Substituted aminoacyl-tRNA -> H+ + tRNA + N-Substituted amino acid  (cytosol)

235. 2'-Deoxyribonucleoside triphosphate:oxydized-thioredoxin, EC 1.17.4.2
   Ribonucleoside triphosphate + trdrd -> H2O + 2'-Deoxyribonucleoside triphosphate + trdox  (cytosol)

236. Digalactosyl-diacylglycerol galactohydrolase, EC 3.2.1.22
   H2O + DGDG -> Galactose + MGDG  (cytosol)

237. D-Galactosyl-N-acetyl-D-galactosaminyl-(N-acetylneuraminyl)-D-, EC 3.2.1.23
   H2O + GM1 -> Galactose + GM2  (cytosol)

238. Formate acetyltransferase-glycine, EC 1.97.1.4
   S-Adenosyl-L-methionine + Dihydroflavodoxin + [Formate C-acetyltransferase]-glycine <-> L-Methionine + 5'-Deoxyadenosine + Flavodoxin semiquinone + [Formate C-acetyltransferase]-glycin-2-yl radical  (cytosol)

239. rxn06889, EC 1.1.1.1
   cis-3-Chloro-2-propene-1-ol -> 2 H+ + cis-3-Chloroallyl aldehyde  (cytosol)

240. Formyl-L-methionyl peptide amidohydrolase, EC 3.5.1.88
   H2O + Formyl-L-methionyl peptide <-> Formate + H+ + Methionyl peptide  (cytosol)

241. rubredoxin:superoxide oxidoreductase, EC 1.15.1.2
   2 H+ + O2- + Reduced rubredoxin <-> H2O2 + Oxidized rubredoxin  (cytosol)

242. rxn07056, EC 3.5.1.1, 3.5.1.2, 3.5.1.3, 3.5.1.4, 3.5.1.5, 3.5.1.6, 3.5.1.12, 3.5.1.19, 3.5.1.20, 3.5.1.29, 3.5.1.30, 3.5.1.35, 3.5.1.38, 3.5.1.42, 3.5.1.43, 3.5.1.44
   H2O + Amide -> NH3 + Carboxylic acid  (cytosol)

243. rxn07059, EC 3.5.3.5, 3.5.3.6, 3.5.3.9, 3.5.3.12, 3.5.3.13
   NH3 + Amide -> H2O + H+ + Amidines  (cytosol)

244. 3-oxoacyl-[acyl-carrier-protein] reductase (n-C12:1), EC 1.1.1.100
   NADPH + H+ + 3-oxo-cis-dodec-5-enoyl-[acyl-carrier protein] -> NADP + (R)-3-hydroxy-cis-dodec-5-enoyl-[acyl-carrier protein]  (cytosol)

245. 3-oxoacyl-[acyl-carrier-protein] reductase (n-C14:1), EC 1.1.1.100
   NADPH + H+ + 3-oxo-cis-myristol-7-eoyl-[acyl-carrier protein] -> NADP + (R)-3-hydroxy-cis-myristol-7-eoyl-[acyl-carrier protein]  (cytosol)

246. 3-oxoacyl-[acyl-carrier-protein] reductase (n-C16:1), EC 1.1.1.100
   NADPH + H+ + 3-oxo-cis-palm-9-eoyl-[acyl-carrier protein] -> NADP + (R)-3-hydroxy-cis-palm-9-eoyl-[acyl-carrier protein]  (cytosol)

247. 3-oxoacyl-[acyl-carrier-protein] reductase (n-C18:0), EC 1.1.1.100
   NADPH + H+ + 3-Oxooctadecanoyl-[acyl-carrier protein] -> NADP + R-3-Hydroxyoctadecanoyl-acyl-carrierprotein-  (cytosol)

248. 3-oxoacyl-[acyl-carrier-protein] reductase (n-C18:1), EC 1.1.1.100
   NADPH + H+ + 3-oxo-cis-vacc-11-enoyl-[acyl-carrier protein] -> NADP + (R)-3-hydroxy-cis-vacc-11-enoyl-[acyl-carrier protein]  (cytosol)

249. 3-oxoacyl-[acyl-carrier-protein] reductase (n-C4:0), EC 1.1.1.100
   NADPH + H+ + Acetoacetyl-ACP -> NADP + (R)-3-Hydroxyacyl-[acyl-carrier protein]  (cytosol)

250. diacylglycerol kinase (n-C12:0), EC 2.7.1.107
   ATP + 1,2-Diacyl-sn-glycerol didodecanoyl -> ADP + 1,2-didodecanoyl-sn-glycerol 3-phosphate  (cytosol)

251. diacylglycerol kinase (n-C14:0), EC 2.7.1.107
   ATP + 1,2-Diacyl-sn-glycerol ditetradecanoyl -> ADP + 1,2-ditetradecanoyl-sn-glycerol 3-phosphate  (cytosol)

252. diacylglycerol kinase (n-C14:1), EC 2.7.1.107
   ATP + 1,2-Diacyl-sn-glycerol ditetradec-7-enoyl -> ADP + 1,2-ditetradec-7-enoyl-sn-glycerol 3-phosphate  (cytosol)

253. diacylglycerol kinase (n-C16:0), EC 2.7.1.107
   ATP + 1,2-Diacyl-sn-glycerol dihexadecanoyl -> ADP + 1,2-dihexadecanoyl-sn-glycerol 3-phosphate  (cytosol)

254. diacylglycerol kinase (n-C16:1), EC 2.7.1.107
   ATP + 1,2-Diacyl-sn-glycerol dihexadec-9-enoyl -> ADP + 1,2-dihexadec-9-enoyl-sn-glycerol 3-phosphate  (cytosol)

255. diacylglycerol kinase (n-C18:0), EC 2.7.1.107
   ATP + 1,2-Diacyl-sn-glycerol dioctadecanoyl -> ADP + 1,2-dioctadecanoyl-sn-glycerol 3-phosphate  (cytosol)

256. diacylglycerol kinase (n-C18:1), EC 2.7.1.107
   ATP + 1,2-Diacyl-sn-glycerol dioctadec-11-enoyl -> ADP + 1,2-dioctadec-11-enoyl-sn-glycerol 3-phosphate  (cytosol)

257. enoyl-[acyl-carrier-protein] reductase (NADH) (n-C12:1), EC 1.3.1.9
   NADH + H+ + trans-3-cis-5-dodecenoyl-[acyl-carrier protein] -> NAD + cis-dodec-5-enoyl-[acyl-carrier protein]  (cytosol)

258. enoyl-[acyl-carrier-protein] reductase (NADH) (n-C14:1), EC 1.3.1.9
   NADH + H+ + trans-3-cis-7-myristoleoyl-[acyl-carrier protein] -> NAD + Tetradecenoyl-ACP  (cytosol)

259. fatty-acyl-ACP hydrolase, EC 3.1.2.14
   H2O + Tetradecenoyl-ACP -> H+ + ACP + tetradecenoate  (cytosol)

260. enoyl-[acyl-carrier-protein] reductase (NADH) (n-C16:1), EC 1.3.1.9
   NADH + H+ + trans-3-cis-9-palmitoleoyl-[acyl-carrier protein] -> NAD + Hexadecenoyl-ACP  (cytosol)

261. fatty-acyl-ACP hydrolase, EC 3.1.2.14
   H2O + Hexadecenoyl-ACP -> H+ + ACP + hexadecenoate  (cytosol)

262. enoyl-[acyl-carrier-protein] reductase (NADH) (n-C18:0), EC 1.3.1.9
   NADH + H+ + trans-octadec-2-enoyl-[acyl-carrier protein] -> NAD + Octadecanoyl-ACP  (cytosol)

263. enoyl-[acyl-carrier-protein] reductase (NADH) (n-C18:1), EC 1.3.1.9
   NADH + H+ + trans-3-cis-11-vacceoyl-[acyl-carrier protein] -> NAD + Octadecenoyl-ACP  (cytosol)

264. fatty-acyl-ACP hydrolase, EC 3.1.2.14
   H2O + Octadecenoyl-ACP -> H+ + ACP + octadecenoate  (cytosol)

265. fatty-acid-CoA ligase (decanoate transport via vectoral Co-A coupling), EC 6.2.1.3
   ATP + CoA + H+ + Decanoate -> PPi + AMP + Decanoyl-CoA  (cytosol)

266. fatty-acid-CoA ligase (hexanoate transport via vectoral Co-A coupling), EC 6.2.1.3
   ATP + CoA + H+ + Hexanoate -> PPi + AMP + Hexanoyl-CoA  (cytosol)

267. fatty-acid-CoA ligase (octanoate transport via vectoral Co-A coupling), EC 6.2.1.3
   ATP + CoA + H+ + octanoate -> PPi + AMP + Octanoyl-CoA  (cytosol)

268. Glycerophosphodiester phosphodiesterase (Glycerophosphoserine), EC 3.1.4.46
   H2O + Glycerophosphoserine -> L-Serine + Glycerol-3-phosphate  (cytosol)

269. Phosphatidylserine syntase (Ecoli), EC 2.7.8.8
   L-Serine + CDP-diacylglycerol -> CMP + phosphatidylserine (Ecoli)  (cytosol)

270. Lysophospholipase L1 (2-acylglycerophosphoethanolamine, n-C12:0) (periplasm), EC 3.1.1.5
   H2O + 1-Acyl-sn-glycero-3-phosphoethanolamine dodecanoyl -> H+ + Glycerophosphoethanolamine + ddca  (cytosol)

271. Lysophospholipase L1 (2-acylglycerophosphoethanolamine, n-C14:0) (periplasm), EC 3.1.1.5
   H2O + 1-Acyl-sn-glycero-3-phosphoethanolamine tetradecanoyl -> H+ + Glycerophosphoethanolamine + Myristic acid  (cytosol)

272. Lysophospholipase L1 (2-acylglycerophosphoethanolamine, n-C14:1) (periplasm), EC 3.1.1.5
   H2O + 1-Acyl-sn-glycero-3-phosphoethanolamine tetradec-7-enoyl -> H+ + Glycerophosphoethanolamine + tetradecenoate  (cytosol)

273. Lysophospholipase L1 (2-acylglycerophosphoethanolamine, n-C16:0) (periplasm), EC 3.1.1.5
   H2O + 1-Acyl-sn-glycero-3-phosphoethanolamine hexadecanoyl -> H+ + Palmitate + Glycerophosphoethanolamine  (cytosol)

274. Lysophospholipase L1 (2-acylglycerophosphoethanolamine, n-C16:1) (periplasm), EC 3.1.1.5
   H2O + 1-Acyl-sn-glycero-3-phosphoethanolamine hexadec-9-enoyl -> H+ + Glycerophosphoethanolamine + hexadecenoate  (cytosol)

275. Lysophospholipase L1 (2-acylglycerophosphoethanolamine, n-C18:0) (periplasm), EC 3.1.1.5
   H2O + H+ + L-2-Lysophosphatidylethanolamine -> Glycerophosphoethanolamine + ocdca  (cytosol)

276. Lysophospholipase L1 (2-acylglycerophosphoethanolamine, n-C18:1) (periplasm), EC 3.1.1.5
   H2O + L-2-Lysophosphatidylethanolamine -> H+ + Glycerophosphoethanolamine + octadecenoate  (cytosol)

277. Lysophospholipase L1 (2-acylglycerophosphoglycerol, n-C12:0) (periplasm), EC 3.1.1.5
   H2O + 1-Acyl-sn-glycero-3-phosphoglycerol dodecanoyl -> H+ + ddca + Glycerophosphoglycerol  (cytosol)

278. Glycerophosphodiester phosphodiesterase (Glycerophosphoglycerol), EC 3.1.4.46
   H2O + Glycerophosphoglycerol -> Glycerol-3-phosphate + Glycerol  (cytosol)

279. Lysophospholipase L1 (2-acylglycerophosphoglycerol, n-C14:0) (periplasm), EC 3.1.1.5
   H2O + 1-Acyl-sn-glycero-3-phosphoglycerol tetradecanoyl -> H+ + Glycerophosphoglycerol + Myristic acid  (cytosol)

280. Lysophospholipase L1 (2-acylglycerophosphoglycerol, n-C14:1) (periplasm), EC 3.1.1.5
   H2O + 1-Acyl-sn-glycero-3-phosphoglycerol tetradec-7-enoyl -> H+ + Glycerophosphoglycerol + tetradecenoate  (cytosol)

281. Lysophospholipase L1 (2-acylglycerophosphoglycerol, n-C16:0) (periplasm), EC 3.1.1.5
   H2O + 1-Acyl-sn-glycero-3-phosphoglycerol hexadecanoyl -> H+ + Palmitate + Glycerophosphoglycerol  (cytosol)

282. Lysophospholipase L1 (2-acylglycerophosphoglycerol, n-C16:1) (periplasm), EC 3.1.1.5
   H2O + 1-Acyl-sn-glycero-3-phosphoglycerol hexadec-9-enoyl -> H+ + Glycerophosphoglycerol + hexadecenoate  (cytosol)

283. Lysophospholipase L1 (2-acylglycerophosphoglycerol, n-C18:0) (periplasm), EC 3.1.1.5
   H2O + 1-Acyl-sn-glycero-3-phosphoglycerol octadecanoyl -> H+ + ocdca + Glycerophosphoglycerol  (cytosol)

284. Lysophospholipase L1 (2-acylglycerophosphoglycerol, n-C18:1) (periplasm), EC 3.1.1.5
   H2O + 1-Acyl-sn-glycero-3-phosphoglycerol octadec-11-enoyl -> H+ + Glycerophosphoglycerol + octadecenoate  (cytosol)

285. Lysophospholipase L2 (2-acylglycerophosphotidate, n-C12:0), EC 3.1.1.5
   H2O + 2-dodecanoyl-sn-glycerol 3-phosphate -> H+ + Glycerol-3-phosphate + ddca  (cytosol)

286. Lysophospholipase L2 (2-acylglycerophosphotidate, n-C14:0), EC 3.1.1.5
   H2O + 2-tetradecanoyl-sn-glycerol 3-phosphate -> H+ + Glycerol-3-phosphate + Myristic acid  (cytosol)

287. Lysophospholipase L2 (2-acylglycerophosphotidate, n-C14:1), EC 3.1.1.5
   H2O + 2-tetradec-7-enoyl-sn-glycerol 3-phosphate -> H+ + Glycerol-3-phosphate + tetradecenoate  (cytosol)

288. Lysophospholipase L2 (2-acylglycerophosphotidate, n-C16:0), EC 3.1.1.5
   H2O + 2-hexadecanoyl-sn-glycerol 3-phosphate -> H+ + Glycerol-3-phosphate + Palmitate  (cytosol)

289. Lysophospholipase L2 (2-acylglycerophosphotidate, n-C16:1), EC 3.1.1.5
   H2O + 2-hexadec-9-enoyl-sn-glycerol 3-phosphate -> H+ + Glycerol-3-phosphate + hexadecenoate  (cytosol)

290. Lysophospholipase L2 (2-acylglycerophosphotidate, n-C18:0), EC 3.1.1.5
   H2O + 2-octadecanoyl-sn-glycerol 3-phosphate -> H+ + Glycerol-3-phosphate + ocdca  (cytosol)

291. Lysophospholipase L2 (2-acylglycerophosphotidate, n-C18:1), EC 3.1.1.5
   H2O + 2-octadec-11-enoyl-sn-glycerol 3-phosphate -> H+ + Glycerol-3-phosphate + octadecenoate  (cytosol)

292. Lysophospholipase L2 (2-acylglycerophosphoethanolamine, n-C12:0), EC 3.1.1.5
   H2O + 2-Acyl-sn-glycero-3-phosphoethanolamine dodecanoyl -> H+ + Glycerophosphoethanolamine + ddca  (cytosol)

293. Lysophospholipase L2 (2-acylglycerophosphoethanolamine, n-C14:0), EC 3.1.1.5
   H2O + 2-Acyl-sn-glycero-3-phosphoethanolamine tetradecanoyl -> H+ + Glycerophosphoethanolamine + Myristic acid  (cytosol)

294. Lysophospholipase L2 (2-acylglycerophosphoethanolamine, n-C14:1), EC 3.1.1.5
   H2O + 2-Acyl-sn-glycero-3-phosphoethanolamine tetradec-7-enoyl -> H+ + Glycerophosphoethanolamine + tetradecenoate  (cytosol)

295. Lysophospholipase L2 (2-acylglycerophosphoethanolamine, n-C16:0), EC 3.1.1.5
   H2O + 2-Acyl-sn-glycero-3-phosphoethanolamine (n-C16:0) -> H+ + Palmitate + Glycerophosphoethanolamine  (cytosol)

296. Lysophospholipase L2 (2-acylglycerophosphoethanolamine, n-C16:1), EC 3.1.1.5
   H2O + 2-Acyl-sn-glycero-3-phosphoethanolamine hexadec-9-enoyl -> H+ + Glycerophosphoethanolamine + hexadecenoate  (cytosol)

297. Lysophospholipase L2 (2-acylglycerophosphoethanolamine, n-C18:0), EC 3.1.1.5
   H2O + 2-Acyl-sn-glycero-3-phosphoethanolamine (n-C18:0) -> H+ + Glycerophosphoethanolamine + ocdca  (cytosol)

298. Lysophospholipase L2 (2-acylglycerophosphoethanolamine, n-C18:1), EC 3.1.1.5
   H2O + 2-Acyl-sn-glycero-3-phosphoethanolamine octadec-11-enoyl -> H+ + Glycerophosphoethanolamine + octadecenoate  (cytosol)

299. Lysophospholipase L2 (2-acylglycerophosphoglycerol, n-C12:0), EC 3.1.1.5
   H2O + 2-Acyl-sn-glycero-3-phosphoglycerol dodecanoyl -> H+ + ddca + Glycerophosphoglycerol  (cytosol)

300. Lysophospholipase L2 (2-acylglycerophosphoglycerol, n-C14:0), EC 3.1.1.5
   H2O + 2-Acyl-sn-glycero-3-phosphoglycerol tetradecanoyl -> H+ + Glycerophosphoglycerol + Myristic acid  (cytosol)

301. Lysophospholipase L2 (2-acylglycerophosphoglycerol, n-C14:1), EC 3.1.1.5
   H2O + 2-Acyl-sn-glycero-3-phosphoglycerol tetradec-7-enoyl -> H+ + Glycerophosphoglycerol + tetradecenoate  (cytosol)

302. Lysophospholipase L2 (2-acylglycerophosphoglycerol, n-C16:0), EC 3.1.1.5
   H2O + 2-Acyl-sn-glycero-3-phosphoglycerol hexadecanoyl -> H+ + Palmitate + Glycerophosphoglycerol  (cytosol)

303. Lysophospholipase L2 (2-acylglycerophosphoglycerol, n-C16:1), EC 3.1.1.5
   H2O + 2-Acyl-sn-glycero-3-phosphoglycerol hexadec-9-enoyl -> H+ + Glycerophosphoglycerol + hexadecenoate  (cytosol)

304. Lysophospholipase L2 (2-acylglycerophosphoglycerol, n-C18:0), EC 3.1.1.5
   H2O + 2-Acyl-sn-glycero-3-phosphoglycerol octadecanoyl -> H+ + ocdca + Glycerophosphoglycerol  (cytosol)

305. Lysophospholipase L2 (2-acylglycerophosphoglycerol, n-C18:1), EC 3.1.1.5
   H2O + 2-Acyl-sn-glycero-3-phosphoglycerol octadec-11-enoyl -> H+ + Glycerophosphoglycerol + octadecenoate  (cytosol)

306. Lysyl-tRNA synthetase, EC 6.1.1.6
   ATP + L-Lysine + H+ + tRNA(Lys) -> PPi + AMP + L-Lysine-tRNA (Lys)  (cytosol)

307. murein L,D-carboxypeptidase (murein5px4p) (periplasm), EC 3.4.17.13
   H2O + two disacharide linked murein units, pentapeptide crosslinked tetrapeptide (A2pm->D-ala) (middle of chain) <-> Ala-Ala + two disacharide linked murein units, tripeptide crosslinked tetrapeptide (A2pm->D-ala) (middle of chain)  (cytosol)

308. murein L,D-carboxypeptidase (murein5p5p) (periplasm), EC 3.4.17.13
   H2O + two linked disacharide pentapeptide murein units (uncrosslinked, middle of chain) <-> Ala-Ala + two linked disacharide pentapeptide and tripeptide murein units (uncrosslinked, middle of chain)  (cytosol)

309. 5'-nucleotidase (dIMP), EC 3.1.3.5
   H2O + dIMP -> Phosphate + H+ + Deoxyinosine  (cytosol)

310. Nucleoside triphosphate tripolyhydrolase, EC 3.1.5.1
   H2O + GTP -> H+ + Guanosine + Triphosphate  (cytosol)

311. phosphoadenylyl-sulfate reductase (glutaredoxin), EC 1.8.4.8
   3-phosphoadenylylsulfate + glutaredoxin (reduced) -> Adenosine 3-5-bisphosphate + Sulfite + glutaredoxin (oxidized)  (cytosol)

312. Adenosine 3',5'-bisphosphate 3'(2')-phosphohydrolase, EC 3.1.3.7
   H2O + Adenosine 3-5-bisphosphate -> Phosphate + AMP + H+  (cytosol)

313. protoporphyrinogen oxidase (aerobic), EC 1.3.3.4
   1.5 O2 + ProtoporphyrinogenIX -> 3 H2O + Protoporphyrin  (cytosol)

314. ferrochelatase
   Fe2+ + Protoporphyrin <-> Heme + 2 H+  (cytosol)

315. protoporphyrinogen oxidase (anaerobic), EC 1.3.3.4
   3 Fumarate + ProtoporphyrinogenIX -> 3 Succinate + Protoporphyrin  (cytosol)

316. UDP-N-acetyl-D-glucosamine pyrophosphohydrolase (periplasm), EC 3.6.1.45
   H2O + UDP-N-acetylglucosamine -> UMP + N-Acetyl-D-glucosamine1-phosphate  (cytosol)

317. N-acetyl-D-glucosamine 1-phosphatase (periplasm), EC 3.1.3.10
   H2O + N-Acetyl-D-glucosamine1-phosphate -> Phosphate + H+ + N-Acetyl-D-glucosamine  (cytosol)

318. UDPgalactose pyrophosphohydrolase, EC 3.6.1.45
   H2O + UDP-galactose -> UMP + D-Galactose 1-phosphate  (cytosol)

319. D-galactose 1-phosphatase, EC 3.1.3.10
   H2O + D-Galactose 1-phosphate -> Phosphate + H+ + Galactose  (cytosol)

320. UDP-D-glucuronate pyrophosphohydrolase (periplasm), EC 3.6.1.45
   H2O + UDPglucuronate -> UMP + D-Glucuronate 1-phosphate  (cytosol)

321. 1,4-alpha-glucan branching enzyme, EC 2.4.1.18
   Amylose <-> Glycogen  (cytosol)

322. cpd00155 phosphorylase, EC 2.4.1.1
   Phosphate + H+ + Glycogen <-> Glucose-1-phosphate + glycogen(n-1)  (cytosol)

323. glycogen phosphorylase, EC 2.4.1.1
   Phosphate + H+ + branching glycogen <-> Glucose-1-phosphate + glycogen(n-1)branch  (cytosol)

324. glycogen synthase (ADPGlc), EC 2.4.1.21
   ADPglucose + glycogen(n-1) <-> ADP + Glycogen  (cytosol)

325. 1,4-alpha-glucan branching enzyme (glycogen -> bglycogen), EC 2.4.1.18
   Glycogen <-> branching glycogen  (cytosol)

326. glutamate-5-semialdehyde dehydrogenase, EC 1.2.1.41
   NADH + L-Glutamyl 5-phosphate <-> NAD + Phosphate + L-Glutamate5-semialdehyde  (cytosol)

327. fatty-acid--CoA ligase (n-C26:0), peroxisomal, EC 6.2.1.3
   ATP + CoA + H+ + hexacosanoate -> PPi + AMP + Hexacosanoyl-CoA  (cytosol)

328. fatty-acid--CoA ligase (n-C24:0), peroxisomal, EC 6.2.1.3
   ATP + CoA + H+ + tetracosanoate -> PPi + AMP + Lignoceroyl-CoA  (cytosol)

329. fatty-acyl-ACP hydrolase, EC 3.1.2.14
   H2O + Octadecynoyl-ACP -> H+ + ACP + octadecynoate  (cytosol)

330. fatty-acid--CoA ligase (octadecynoate), EC 6.2.1.3
   ATP + CoA + H+ + octadecynoate -> PPi + AMP + Octadecynoyl-CoA  (cytosol)

331. 4-amino-5-hydroxymethyl-2-methylpyrimidine synthetase
   AIR -> Phosphate + Glycolaldehyde + Toxopyrimidine  (cytosol)

332. cytosine 5-methyltransferase, EC 2.1.1.37
   S-Adenosyl-L-methionine + Cytosine -> S-Adenosyl-homocysteine + H+ + 5-Methylcytosine  (cytosol)

333. alpha-amylase, EC 3.2.1.1
   Starch <-> Dextrin  (cytosol)

334. xylan 1,4-beta-xylosidase, EC 3.2.1.37
   H2O + 1,4-beta-D-Xylan <-> Xylose  (cytosol)

335. fatty-acid--CoA ligase (Iso-C16:1), EC 6.2.1.3
   ATP + CoA + Fatty acid (Iso-C16:1) -> PPi + AMP + Iso-C16:1 CoA  (cytosol)

336. fatty-acid--CoA ligase (anteiso-C17:1), EC 6.2.1.3
   ATP + CoA + Fatty acid (Anteiso-C17:1) -> PPi + AMP + Anteiso-C17:1 CoA  (cytosol)

337. fatty-acid--CoA ligase (Iso-C17:1), EC 6.2.1.3
   ATP + CoA + Fatty acid (Iso-C17:1) -> PPi + AMP + Iso-C17:1 CoA  (cytosol)

338. dCMP deaminase (CMP), EC 3.5.4.12
   H2O + CMP + H+ -> NH3 + UMP  (cytosol)

339. NAD kinase (GTP), EC 2.7.1.23
   NAD + GTP -> NADP + GDP  (cytosol)

340. NAD kinase (dGTP), EC 2.7.1.23
   NAD + dGTP -> NADP + dGDP  (cytosol)

341. NAD kinase (dTTP), EC 2.7.1.23
   NAD + TTP -> NADP + dTDP  (cytosol)

342. isoheptadecanoyl-Diacylglycerol kinase, EC 2.7.1.107
   ATP + 1,2-Diisoheptadecanoyl-sn-glycerol -> ADP + 1,2-diisoheptadecanoyl-sn-glycerol 3-phosphate  (cytosol)

343. anteisoheptadecanoyl-Diacylglycerol kinase, EC 2.7.1.107
   ATP + 1,2-Dianteisoheptadecanoyl-sn-glycerol -> ADP + 1,2-dianteisoheptadecanoyl-sn-glycerol 3-phosphate  (cytosol)

344. isotetradecanoyl-Diacylglycerol kinase, EC 2.7.1.107
   ATP + 1,2-Diisotetradecanoyl-sn-glycerol -> ADP + 1,2-diisotetradecanoyl-sn-glycerol 3-phosphate  (cytosol)

345. isopentadecanoyl-Diacylglycerol kinase, EC 2.7.1.107
   ATP + 1,2-Diisopentadecanoyl-sn-glycerol -> ADP + 1,2-diisopentadecanoyl-sn-glycerol 3-phosphate  (cytosol)

346. anteisopentadecanoyl-Diacylglycerol kinase, EC 2.7.1.107
   ATP + 1,2-Dianteisopentadecanoyl-sn-glycerol -> ADP + 1,2-dianteisopentadecanoyl-sn-glycerol 3-phosphate  (cytosol)

347. isohexadecanoyl-Diacylglycerol kinase, EC 2.7.1.107
   ATP + 1,2-Diisohexadecanoyl-sn-glycerol -> ADP + 1,2-diisohexadecanoyl-sn-glycerol 3-phosphate  (cytosol)

348. fatty-acid--CoA ligase (Iso-C14:0), EC 6.2.1.3
   ATP + CoA + H+ + fa1 -> PPi + AMP + Iso-C14:0 CoA  (cytosol)

349. fatty-acid--CoA ligase (anteiso-C15:0), EC 6.2.1.3
   ATP + CoA + H+ + fa4 -> PPi + AMP + Anteiso-C15:0 CoA  (cytosol)

350. fatty-acid--CoA ligase (Iso-C15:0), EC 6.2.1.3
   ATP + CoA + H+ + fa3 -> PPi + AMP + Iso-C15:0 CoA  (cytosol)

351. fatty-acid--CoA ligase (Iso-C16:0), EC 6.2.1.3
   ATP + CoA + H+ + fa6 -> PPi + AMP + Iso-C16:0 CoA  (cytosol)

352. fatty-acid--CoA ligase (anteiso-C17:0), EC 6.2.1.3
   ATP + CoA + H+ + fa12 -> PPi + AMP + Anteiso-C17:0 CoA  (cytosol)

353. fatty-acid--CoA ligase (Iso-C17:0), EC 6.2.1.3
   ATP + CoA + H+ + fa11 -> PPi + AMP + Iso-C17:0 CoA  (cytosol)

354. S-Adenosyl-L-methionine:tRNA (guanine-N7-)-methyltransferase, EC 2.1.1.33
   S-Adenosyl-L-methionine + tRNA guanine -> S-Adenosyl-homocysteine + tRNA containing N7-methylguanine  (cytosol)

355. rxn11599, EC 3.5.2.6
   H2O + Penicillin G -> H+ + Benzylpenicilloic acid  (cytosol)

356. (3R)-3-Hydroxyacyl-CoA:NADP+ oxidoreductase, EC 1.1.1.36
   NADPH + H+ + 3-Oxodecanoyl-CoA <-> NADP + (R)-Hydroxydecanoyl-CoA  (cytosol)

357. (R)-Hydroxyacyl-CoA:NADP oxidoreductase, EC 1.1.1.36
   NADPH + H+ + 3-Oxododecanoyl-CoA <-> NADP + (R)-3-Hydroxydodecanoyl-CoA  (cytosol)

358. (3R)-3-Hydroxyacyl-CoA:NADP+ oxidoreductase, EC 1.1.1.36
   NADPH + H+ + 3-Oxotetradecanoyl-CoA <-> NADP + (R)-3-hydroxytetradecanoyl-coa  (cytosol)

359. (3R)-3-Hydroxyacyl-CoA:NADP+ oxidoreductase, EC 1.1.1.36
   NADPH + H+ + 3-Oxohexanoyl-CoA <-> NADP + (R)-Hydroxyhexanoyl-CoA  (cytosol)

360. (3R)-3-Hydroxyacyl-CoA:NADP+ oxidoreductase, EC 1.1.1.36
   NADPH + H+ + 3-Oxooctanoyl-CoA <-> NADP + (R)-Hydroxyoctanoyl-CoA  (cytosol)

361. adenine phosphoribosyltransferase, EC 2.4.2.7
   PPi + AICAR <-> PRPP + C04051  (cytosol)

362. 3-Hydroxybutyryl-CoA-hydratase
   H2O + Crotonyl-CoA <-> 3-Hydroxybutyryl-CoA  (cytosol)

363. 3-Hydroxybutyryl-CoA-reductase
   NAD + 3-Hydroxybutyryl-CoA <-> NADH + H+ + Acetoacetyl-CoA  (cytosol)

364. ferredoxin-NADP reductase, EC 1.18.1.2
   NADP + H+ + ferrodoxin (reduced form 4:2) <-> NADPH + ferrodoxin (oxidized form 4:2)  (cytosol)

365. proline oxidase, EC 1.5.1.2
   L-Proline + Ubiquinone-8 -> H+ + 1-Pyrroline-5-carboxylate + Ubiquinol-8  (cytosol)

366. Peptidoglycan subunit synthesis
   2 Undecaprenyl-diphospho-N-acetylmuramoyl--N-acetylglucosamine-L-ala-D-glu-meso-2-6-diaminopimeloyl-D-ala-D-ala -> 2 H+ + 2 Bactoprenyl diphosphate + two linked disacharide pentapeptide murein units (uncrosslinked, middle of chain)  (cytosol)

367. ATP:N-acetyl-D-hexosamine 1-phosphotransferase, EC 2.7.1.162
   ATP + N-Acetyl-D-hexosamine <-> ADP + N-Acetyl-alpha-D-hexosamine 1-phosphate  (cytosol)

368. [enzyme]-S-sulfanylcysteine:tRNA-uridine sulfurtransferase(ATP-hydrolysing), EC 2.8.1.4
   ATP + tRNA uridine + C15812 <-> PPi + AMP + C15811 + tRNA containing s2U  (cytosol)

369. AMP,sulfite:(acceptor) oxidoreductase, EC 1.8.99.2
   AMP + Cytochrome c3+ + Selenite -> 2 H+ + Cytochrome c2+ + Adenylylselenate  (cytosol)

370. AMP,sulfite:(acceptor) oxidoreductase, EC 1.8.99.2
   2 Cytochrome c2+ + Adenylylselenate -> AMP + 2 Cytochrome c3+ + Selenite  (cytosol)